Organism: Zea mays

Ligands in cell-cell communication lists:
A0A1D6JMY2: listed by PlantPhoneDB; from orthologs
A0A1D6JQD6: listed by PlantPhoneDB; from orthologs
A0A1D6LII9: listed by PlantPhoneDB; from orthologs
A0A1D6MNC0: listed by PlantPhoneDB; from orthologs
A0A317Y5S8: listed by PlantPhoneDB; from orthologs
A0A317Y873: listed by PlantPhoneDB; from orthologs
A0A3L6DQL6: listed by PlantPhoneDB; from orthologs
A0A3L6DVG0: listed by PlantPhoneDB; from orthologs
A0A3L6EAA8: listed by PlantPhoneDB; from orthologs
A0A3L6EAL0: listed by PlantPhoneDB; from orthologs
A0A3L6EKU3: listed by PlantPhoneDB; from orthologs
A0A3L6EV15: listed by PlantPhoneDB; from orthologs
A0A3L6FBC1: listed by PlantPhoneDB; from orthologs
A0A3L6FDA1: listed by PlantPhoneDB; from orthologs
A0A3L6FEU8: listed by PlantPhoneDB; from orthologs
A0A3L6FTZ2: listed by PlantPhoneDB; from orthologs
A0A3L6FZE4: listed by PlantPhoneDB; from orthologs
Ann2: listed by PlantPhoneDB; from orthologs
B4FCF5: listed by PlantPhoneDB; from orthologs
B4FK84: listed by PlantPhoneDB; from orthologs
B4FTD1: listed by PlantPhoneDB; from orthologs
B4FTF8: listed by PlantPhoneDB; from orthologs
B4G1D7: listed by PlantPhoneDB; from orthologs
B6SHW9: listed by PlantPhoneDB; from orthologs
B6SJU5: listed by PlantPhoneDB; from orthologs
B6TS69: listed by PlantPhoneDB; from orthologs
B6U7B7: listed by PlantPhoneDB; from orthologs
C0P3E0: listed by PlantPhoneDB; from orthologs
K7UBK6: listed by PlantPhoneDB; from orthologs
LOC100193535: listed by PlantPhoneDB; from orthologs
LOC100272368: listed by PlantPhoneDB; from orthologs
LOC100273350: listed by PlantPhoneDB; from orthologs
LOC100285108: listed by PlantPhoneDB; from orthologs
LOC103647533: listed by PlantPhoneDB; from orthologs
LOC103652578: listed by PlantPhoneDB; from orthologs
Q41752: listed by PlantPhoneDB; from orthologs
gst3a: listed by PlantPhoneDB; from orthologs
gst3b: listed by PlantPhoneDB; from orthologs
polyubiquitin: listed by PlantPhoneDB; from orthologs

Receptor: B6SYA6